EMBL GEMs Pseudonocardia thermophila DSM 43832: Glycine and Serine Metabolism
Organism: Pseudonocardia thermophila DSM 43832
9 reactions and 17 genes.
The model file names no subsystems; reactions are grouped by the subsystem or pathway that their identifiers have in BiGG, VMH, KEGG or MetaCyc, so a group may be only a fragment of its pathway.

1. D-serine dehydrogenase (DSERDHr)
   Nicotinamide adenine dinucleotide phosphate + D-Serine <=> 2-Aminomalonate semialdehyde + H+ + Nicotinamide adenine dinucleotide phosphate - reduced  (cytosol)
   Genes: WP_073459462.1

2. L-serine dehydrogenase (LSERDHr), EC 1.1.1.276
   Nicotinamide adenine dinucleotide phosphate + L-Serine <=> 2-Aminomalonate semialdehyde + H+ + Nicotinamide adenine dinucleotide phosphate - reduced  (cytosol)
   Genes: WP_073459462.1

3. Glycerate kinase (GLYCK2), EC 2.7.1.31
   ATP + (R)-Glycerate => D-Glycerate 2-phosphate + ADP + H+  (cytosol)
   Genes: WP_073456104.1 or WP_073457553.1 or WP_073460296.1

4. Phosphoglycerate dehydrogenase (PGCD), EC 1.1.1.95
   3-Phospho-D-glycerate + Nicotinamide adenine dinucleotide => 3-Phosphohydroxypyruvate + H+ + Nicotinamide adenine dinucleotide - reduced  (cytosol)
   Genes: WP_073455694.1 or WP_073455861.1 or WP_073460099.1

5. Phosphoserine transaminase (PSERT), EC 2.6.1.52
   3-Phosphohydroxypyruvate + L-Glutamate => 2-Oxoglutarate + O-Phospho-L-serine  (cytosol)
   Genes: WP_073459456.1

6. Phosphoserine phosphatase (L-serine) (PSP_L), EC 3.1.3.3
   H2O + O-Phospho-L-serine => Phosphate + L-Serine  (cytosol)
   Genes: WP_073455892.1 or WP_073456522.1 or WP_073459250.1

7. Glycine hydroxymethyltransferase, reversible (GHMT2r), EC 2.1.2.1
   L-Serine + 5,6,7,8-Tetrahydrofolate <=> Glycine + H2O + 5,10-Methylenetetrahydrofolate  (cytosol)
   Genes: WP_073455769.1 or WP_073460081.1

8. L-serine deaminase (SERD_L), EC 4.3.1.19
   L-Serine => Ammonium + Pyruvate  (cytosol)
   Genes: WP_073460033.1 or WP_084755466.1

9. L-threonine dehydrogenase (THRD), EC 1.1.1.103
   Nicotinamide adenine dinucleotide + L-Threonine => L-2-Amino-3-oxobutanoate + H+ + Nicotinamide adenine dinucleotide - reduced  (cytosol)
   Genes: WP_073457947.1 or WP_073459490.1